Pathway: Phosphonate and phosphinate metabolism - Paraburkholderia sp. SOS3
KEGG pathway para00440
Organism: Paraburkholderia sp. SOS3 (Prokaryotes > Bacteria > Betaproteobacteria > Paraburkholderia)
The steps and any description are KEGG's general ones. This genome's genes are matched to them by orthology.
Only part of this genome's gene assignments is listed here.
Class: Metabolism > Metabolism of other amino acids

[Reactions]
  Phosphoenolpyruvate <=> 3-Phosphonopyruvate (R00661, EC 5.4.2.9). Catalysed by phosphoenolpyruvate phosphomutase: BTO02_27435.
  3-Phosphonopyruvate => Phosphonoacetaldehyde. 3-Phosphonopyruvate <=> Phosphonoacetaldehyde + CO2 (R04053, EC 4.1.1.82). Catalysed by phosphonopyruvate decarboxylase: BTO02_27440.
  Phosphonoacetate => Acetate. Phosphonoacetate + H2O <=> Acetate + Orthophosphate (R00318, EC 3.11.1.2). Catalysed by phosphonoacetate hydrolase: BTO02_27725.
  Methylphosphonate => alpha-D-Ribose 1-methylphosphonate 5-triphosphate. ATP + Methylphosphonate <=> alpha-D-Ribose 1-methylphosphonate 5-triphosphate + Adenine (R10185, EC 2.7.8.37). Catalysed by alpha-D-ribose 1-methylphosphonate 5-triphosphate synthase subunit PhnL: BTO02_32520; alpha-D-ribose 1-methylphosphonate 5-triphosphate synthase subunit PhnH: BTO02_32500; alpha-D-ribose 1-methylphosphonate 5-triphosphate synthase subunit PhnG: BTO02_32495.
  alpha-D-Ribose 1-methylphosphonate 5-triphosphate => alpha-D-Ribose 1-methylphosphonate 5-phosphate. alpha-D-Ribose 1-methylphosphonate 5-triphosphate + H2O <=> alpha-D-Ribose 1-methylphosphonate 5-phosphate + Diphosphate (R10186, EC 3.6.1.63). Catalysed by alpha-D-ribose 1-methylphosphonate 5-triphosphate diphosphatase: BTO02_32525.
  alpha-D-Ribose 1-methylphosphonate 5-phosphate => Methane + alpha-D-Ribose 1,2-cyclic phosphate 5-phosphate. alpha-D-Ribose 1-methylphosphonate 5-phosphate + S-Adenosyl-L-methionine + Reduced acceptor <=> alpha-D-Ribose 1,2-cyclic phosphate 5-phosphate + Methane + L-Methionine + 5'-Deoxyadenosine + Acceptor (R10204, EC 4.7.1.1). Catalysed by alpha-D-ribose 1-methylphosphonate 5-phosphate C-P lyase: BTO02_32510.
  2-Aminoethylphosphonate => Phosphonoacetaldehyde. 2-Aminoethylphosphonate + Pyruvate <=> Phosphonoacetaldehyde + L-Alanine (R04152, EC 2.6.1.37). Catalysed by 2-aminoethylphosphonate-pyruvate transaminase: BTO02_27445, BTO02_27700.
